Hydrogen sulfide biosynthesis in Mesobaculum littorinae

Class: Sulfur metabolism. Proteins placed by automatic annotation (unreviewed entries).

Sub-pathway: sulfite from sulfate
Step 1 of 3: sulfate adenylyltransferase (EC 2.7.7.4); adenylyl-sulfate kinase (EC 2.7.1.25). Genes: cysC (EKE94_00125, A0A438AKE4)
  sulfate + ATP + H(+) = adenosine 5'-phosphosulfate + diphosphate [RHEA:18133]
  adenosine 5'-phosphosulfate + ATP = 3'-phosphoadenylyl sulfate + ADP + H(+) [RHEA:24152]
